Tetrahydrofolate interconversion in Roseibium album

Class: One-carbon metabolism. Proteins placed by automatic annotation (unreviewed entries).

Member: glycine hydroxymethyltransferase (EC 2.1.2.1); D-alanine 2-hydroxymethyltransferase (EC 2.1.2.7). Genes: glyA2 (LA5096_01064, A0A0M6ZVT1), glyA1 (LA5096_04232, A0A0M7AJP9)
  (6R)-5,10-methylene-5,6,7,8-tetrahydrofolate + glycine + H2O = (6S)-5,6,7,8-tetrahydrofolate + L-serine [RHEA:15481]
  (6R)-5,10-methylene-5,6,7,8-tetrahydrofolate + D-alanine + H2O = 2-methylserine + (6S)-5,6,7,8-tetrahydrofolate [RHEA:10064]
Member: methylenetetrahydrofolate reductase (NADH) (EC 1.5.1.54); methylenetetrahydrofolate reductase [NAD(P)H] (EC 1.5.1.20). Genes: metF (LA5096_00436, A0A0M6ZQD5)
  (6S)-5-methyl-5,6,7,8-tetrahydrofolate + NAD(+) = (6R)-5,10-methylene-5,6,7,8-tetrahydrofolate + NADH + H(+) [RHEA:19821]
Member: formate--tetrahydrofolate ligase (EC 6.3.4.3). Genes: fhs (LA5096_04290, A0A0M7ATZ3)
  (6S)-5,6,7,8-tetrahydrofolate + formate + ATP = (6R)-10-formyltetrahydrofolate + ADP + phosphate [RHEA:20221]
Member: methenyltetrahydrofolate cyclohydrolase (EC 3.5.4.9); methylenetetrahydrofolate dehydrogenase (NADP(+)) (EC 1.5.1.5). Genes: folD (LA5096_04632, A0A0M7ARW1)
  (6R)-5,10-methenyltetrahydrofolate + H2O = (6R)-10-formyltetrahydrofolate + H(+) [RHEA:23700]
  (6R)-5,10-methylene-5,6,7,8-tetrahydrofolate + NADP(+) = (6R)-5,10-methenyltetrahydrofolate + NADPH [RHEA:22812]
